MapMan bin: RNA biosynthesis > RNA polymerase II-dependent transcription > transcription initiation > TFIIe basal transcription factor heterodimer
Species: Oropetium thomaeum
Database: MapMan bin assignment (PLAZA 5.0)
Identifier: 15.3.3.3
Parent bin: RNA biosynthesis > RNA polymerase II-dependent transcription > transcription initiation
Child terms with annotated genes: RNA biosynthesis > RNA polymerase II-dependent transcription > transcription initiation > TFIIe basal transcription factor heterodimer > subunit alpha (1); RNA biosynthesis > RNA polymerase II-dependent transcription > transcription initiation > TFIIe basal transcription factor heterodimer > subunit beta (2)

RNA biosynthesis > RNA polymerase II-dependent transcription > transcription initiation > TFIIe basal transcription factor heterodimer > subunit alpha (1):
Ot_Chr1_g21019

RNA biosynthesis > RNA polymerase II-dependent transcription > transcription initiation > TFIIe basal transcription factor heterodimer > subunit beta (2):
Ot_Chr2_g07090, Ot_Chr3_gn34017
